RNA polymerase in Telluria mixta ACM 1762

Genome GCF_029223865.1 (Betaproteobacteria); 7 of 16 orthologous groups present.

- RpoB, DNA-directed RNA polymerase, beta subunit/140 kD subunit (COG0085): P0M04_RS07525 (WP_259448294.1, 1369 aa)
- RpoC, DNA-directed RNA polymerase, beta' subunit/160 kD subunit (COG0086): P0M04_RS07520 (WP_259448293.1, 1416 aa)
- RpoD, DNA-directed RNA polymerase, sigma subunit (sigma70/sigma32) (COG0568): P0M04_RS03505 (WP_259448737.1, 296 aa), P0M04_RS13335 (WP_259450083.1, 736 aa), P0M04_RS17450 (WP_259447810.1, 337 aa), P0M04_RS31835 (WP_259452501.1, 908 aa)
- RpoE, DNA-directed RNA polymerase specialized sigma subunit, sigma24 family (COG1595): P0M04_RS01790 (WP_259449032.1, 200 aa), P0M04_RS02865 (WP_259448852.1, 174 aa), P0M04_RS03985 (WP_259448650.1, 194 aa), P0M04_RS04210 (WP_259448606.1, 193 aa), P0M04_RS05760 (WP_259447995.1, 186 aa), P0M04_RS11235 (WP_056123962.1, 162 aa), P0M04_RS15930 (WP_259451591.1, 188 aa), P0M04_RS17960 (WP_056136992.1, 189 aa), P0M04_RS19170 (WP_056137296.1, 200 aa), P0M04_RS19690 (WP_259447423.1, 190 aa), P0M04_RS19835 (WP_259447395.1, 218 aa), P0M04_RS25290 (WP_307727330.1, 296 aa)
- RpoN, DNA-directed RNA polymerase specialized sigma subunit, sigma54 homolog (COG1508): P0M04_RS06625 (WP_259448153.1, 504 aa)
- RpoZ, DNA-directed RNA polymerase, subunit K/omega (COG1758): P0M04_RS15390 (WP_005665923.1, 67 aa)
- FliA, DNA-directed RNA polymerase specialized sigma subunit (COG1191): P0M04_RS02210 (WP_259448961.1, 243 aa), P0M04_RS15115 (WP_259450063.1, 239 aa)
Not found in this genome: RpoA (COG0202), RpoE (COG3343), RpoEps (COG5503), RpoF (COG1460), RPB5 (COG2012), RPB7 (COG1095), RPB9 (COG1594), RPB11 (COG1761), RPC10 (COG1996)
